Xylene degradation - Halorientalis sp. IM1011
KEGG pathway hali00622
Organism: Halorientalis sp. IM1011 (Prokaryotes > Archaea > Methanobacteriota > Halorientalis)
Projected from a reference pathway through KEGG orthologs, so not all of it need apply to this organism.
Class: Metabolism > Xenobiotics biodegradation and metabolism

Reactions
  4-Methylcatechol => 2-Hydroxy-5-methyl-cis,cis-muconic semialdehyde. 4-Methylcatechol + Oxygen <=> 2-Hydroxy-5-methyl-cis,cis-muconic semialdehyde (R05295, EC 1.13.11.2). Catalysed by catechol 2,3-dioxygenase: BV210_03795.
  2,3-Dihydroxytoluene => 2-Hydroxy-6-keto-2,4-heptadienoate. 2,3-Dihydroxytoluene + Oxygen <=> 2-Hydroxy-6-keto-2,4-heptadienoate (R04089, EC 1.13.11.2). Catalysed by catechol 2,3-dioxygenase: BV210_03795.
